Organism: Eilatimonas milleporae. Proteins placed by automatic annotation (unreviewed entries).

Member: 3-hydroxyacyl-CoA dehydrogenase (EC 1.1.1.35). Genes: BXY39_3129 (A0A3M0C299), BXY39_2429 (A0A3M0CCY0)
  a (3S)-3-hydroxyacyl-CoA + NAD(+) = a 3-oxoacyl-CoA + NADH + H(+) [RHEA:22432]
Other members. Genes: BXY39_3131 (A0A3M0C6R9)

Pathway: fatty acid beta-oxidation (lipid metabolism) in Eilatimonas milleporae.
